Pathway: C5-Branched dibasic acid metabolism - Paenibacillus hunanensis
KEGG pathway phk00660
Organism: Paenibacillus hunanensis (Prokaryotes > Bacteria > Bacilli > Paenibacillus)
Genes are placed on KEGG's reference pathway by orthology. The organism may not use every step.
Class: Metabolism > Carbohydrate metabolism

Isoleucine biosynthesis, pyruvate => 2-oxobutanoate (module M00535, partly present)
Step 1: Pyruvate => (R)-2-Methylmalate. Reaction R07399. No gene is listed for this step.
Step 2: (R)-2-Methylmalate <=> 2-Methylmaleate. (R)-2-Methylmalate <=> 2-Methylmaleate + H2O (R03896, EC 4.2.1.35). Catalysed by 3-isopropylmalate/(R)-2-methylmalate dehydratase large subunit: leuC (SK066_09670); 3-isopropylmalate/(R)-2-methylmalate dehydratase small subunit: leuD (SK066_09675).
Step 3: 2-Methylmaleate <=> D-erythro-3-Methylmalate. 2-Methylmaleate + H2O <=> D-erythro-3-Methylmalate (R03898, EC 4.2.1.35). Catalysed by 3-isopropylmalate/(R)-2-methylmalate dehydratase large subunit: leuC; 3-isopropylmalate/(R)-2-methylmalate dehydratase small subunit: leuD.
Step 4: D-erythro-3-Methylmalate <=> 2-Oxobutanoate. 2-Oxobutanoate + CO2 + NADH + H+ <=> D-erythro-3-Methylmalate + NAD+ (R00994, EC 1.1.1.85). Catalysed by 3-isopropylmalate dehydrogenase: leuB (SK066_16750).

Further reactions
Pyruvate => (S)-2-Acetolactate. (S)-2-Acetolactate + CO2 <=> 2 Pyruvate (R00226, EC 2.2.1.6). Catalysed by acetolactate synthase I/II/III large subunit: ilvB (SK066_16785), alsS (SK066_18005); acetolactate synthase I/III small subunit: ilvN (SK066_16780).
(S)-2-Acetolactate => (R)-Acetoin. (S)-2-Acetolactate <=> (R)-Acetoin + CO2 (R02948, EC 4.1.1.5). Catalysed by acetolactate decarboxylase: budA (SK066_18010).
Itaconate <=> Itaconyl-CoA. ATP + Itaconate + CoA <=> ADP + Orthophosphate + Itaconyl-CoA (R02404, EC 6.2.1.5). Catalysed by succinyl-CoA synthetase alpha subunit: sucD (SK066_14625); succinyl-CoA synthetase beta subunit: sucC (SK066_14630).
